Propanoate metabolism - Klebsiella electrica
KEGG pathway ree00640
Organism: Klebsiella electrica (Prokaryotes > Bacteria > Enterobacteria > Klebsiella)
Derived from the reference map by orthology, which does not show that the pathway is active here.
Class: Metabolism > Carbohydrate metabolism

## Reactions
Propenoyl-CoA <=> 3-Hydroxypropionyl-CoA. 3-Hydroxypropionyl-CoA <=> Propenoyl-CoA + H2O (R03045, EC 4.2.1.17). Catalysed by enoyl-CoA hydratase: paaF (electrica_02714); 3-hydroxyacyl-CoA dehydrogenase / enoyl-CoA hydratase / 3-hydroxybutyryl-CoA epimerase: fadJ (electrica_01417); 3-hydroxyacyl-CoA dehydrogenase / enoyl-CoA hydratase / 3-hydroxybutyryl-CoA epimerase / enoyl-CoA isomerase: fadB (electrica_04849).
3-Oxopropanoate => Acetyl-CoA. 3-Oxopropanoate + CoA + NAD+ <=> Acetyl-CoA + CO2 + NADH + H+ (R00705, EC 1.2.1.18, 1.2.1.27). Catalysed by malonate-semialdehyde dehydrogenase (acetylating) / methylmalonate-semialdehyde dehydrogenase: iolA (electrica_04539).
3-Oxopropanoate => Acetyl-CoA. 3-Oxopropanoate + CoA + NADP+ <=> Acetyl-CoA + CO2 + NADPH + H+ (R00706, EC 1.2.1.18). Catalysed by malonate-semialdehyde dehydrogenase (acetylating) / methylmalonate-semialdehyde dehydrogenase: iolA.
(Z)-But-2-ene-1,2,3-tricarboxylate <=> (2S,3R)-3-Hydroxybutane-1,2,3-tricarboxylate. (2S,3R)-3-Hydroxybutane-1,2,3-tricarboxylate <=> (Z)-But-2-ene-1,2,3-tricarboxylate + H2O (R04425, EC 4.2.1.99). Catalysed by aconitate hydratase 2 / 2-methylisocitrate dehydratase: acnB_2 (electrica_04215); aconitate hydratase A / 2-methylisocitrate dehydratase: acnA (electrica_02938).
(2S,3R)-3-Hydroxybutane-1,2,3-tricarboxylate <=> Succinate. (2S,3R)-3-Hydroxybutane-1,2,3-tricarboxylate <=> Pyruvate + Succinate (R00409, EC 4.1.3.30). Catalysed by isocitrate/methylisocitrate lyase: aceA (electrica_04792).
Propanoyl-CoA <=> Propionyladenylate. Propionyladenylate + CoA <=> AMP + Propanoyl-CoA (R00926, EC 6.2.1.1). Catalysed by acetyl-CoA synthetase: acs (electrica_04719).
Propionyladenylate <=> Propanoate. ATP + Propanoate <=> Diphosphate + Propionyladenylate (R01354, EC 6.2.1.1). Catalysed by acetyl-CoA synthetase: acs.
Propanoyl phosphate <=> Propanoyl-CoA. Propanoyl-CoA + Orthophosphate <=> Propanoyl phosphate + CoA (R00921, EC 2.3.1.8). Catalysed by phosphate acetyltransferase: pta_1 (electrica_01460), pta_2 (electrica_01760); putative phosphotransacetylase: pduL_1 (electrica_02003), pduL_2 (electrica_04432).
2-Oxobutanoate <=> Propanoyl-CoA. 2-Oxobutanoate + CoA <=> Propanoyl-CoA + Formate (R06987, EC 2.3.1.54). Catalysed by formate C-acetyltransferase: pflB (electrica_03379).
Enzyme N6-(dihydrolipoyl)lysine => Enzyme N6-(lipoyl)lysine. Enzyme N6-(dihydrolipoyl)lysine + NAD+ <=> Enzyme N6-(lipoyl)lysine + NADH + H+ (R07618, EC 1.8.1.4). Catalysed by dihydrolipoyl dehydrogenase: lpd (electrica_04074), lpdA (electrica_04217).
Propanoate <=> Propanoyl phosphate. ATP + Propanoate <=> ADP + Propanoyl phosphate (R01353, EC 2.7.2.1, 2.7.2.15). Catalysed by acetate kinase: ackA (electrica_01461); propionate kinase: tdcD (electrica_01998).
Propenoyl-CoA => Propanoyl-CoA. Propanoyl-CoA + NADP+ <=> Propenoyl-CoA + NADPH + H+ (R00919, EC 1.3.1.-). Catalysed by acrylyl-CoA reductase (NADPH): acuI (electrica_00444).
beta-Alanine <=> 3-Oxopropanoate. beta-Alanine + 2-Oxoglutarate <=> 3-Oxopropanoate + L-Glutamate (R00908, EC 2.6.1.19). Catalysed by 4-aminobutyrate aminotransferase: puuE (electrica_00278).
Acetyl-CoA => Malonyl-CoA. ATP + Acetyl-CoA + HCO3- <=> ADP + Orthophosphate + Malonyl-CoA (R00742, EC 6.4.1.2). Catalysed by acetyl-CoA carboxylase, biotin carboxylase subunit: accC (electrica_00439); acetyl-CoA carboxylase carboxyl transferase subunit alpha: accA (electrica_04148); acetyl-CoA carboxylase carboxyl transferase subunit beta: accD_1 (electrica_01434); acetyl-CoA carboxylase biotin carboxyl carrier protein: accB (electrica_00440).
(S)-Methylmalonate semialdehyde => Propanoyl-CoA. (S)-Methylmalonate semialdehyde + CoA + NAD+ <=> Propanoyl-CoA + CO2 + NADH + H+ (R00935, EC 1.2.1.27). Catalysed by malonate-semialdehyde dehydrogenase (acetylating) / methylmalonate-semialdehyde dehydrogenase: iolA.
Succinate <=> Succinyl-CoA. ATP + Succinate + CoA <=> ADP + Orthophosphate + Succinyl-CoA (R00405, EC 6.2.1.5). Catalysed by succinyl-CoA synthetase alpha subunit: sucD (electrica_03593); succinyl-CoA synthetase beta subunit: sucC (electrica_03594).
Glycerone phosphate => Methylglyoxal. Glycerone phosphate <=> Methylglyoxal + Orthophosphate (R01016, EC 4.2.3.3). Catalysed by methylglyoxal synthase: mgsA (electrica_03329).
Methylglyoxal => Hydroxyacetone. Methylglyoxal + NADPH + H+ <=> Hydroxyacetone + NADP+ (R02528, EC 1.1.1.-). Catalysed by NADP-dependent alcohol dehydrogenase: yqhD (electrica_00655).
Hydroxyacetone => Propane-1,2-diol. Propane-1,2-diol + NAD+ <=> Hydroxyacetone + NADH + H+ (R10717, EC 1.1.1.6). Catalysed by glycerol dehydrogenase: gldA_1 (electrica_00310), dhaD (electrica_00603), gldA_4 (electrica_04945).
(S)-Lactaldehyde <=> Methylglyoxal. (S)-Lactaldehyde + NAD+ <=> Methylglyoxal + NADH + H+ (R10715, EC 1.1.1.6). Catalysed by glycerol dehydrogenase: gldA_1, dhaD, gldA_4.
Propanal => Propane-1-ol. Propane-1-ol + NAD+ <=> Propanal + NADH + H+ (R02377, EC 1.1.1.202). Catalysed by 1-propanol dehydrogenase: adhE_3 (electrica_02004).
Propanal => Propanoyl-CoA. Propanal + NAD+ + CoA <=> Propanoyl-CoA + NADH + H+ (R09097, EC 1.2.1.87). Catalysed by propionaldehyde dehydrogenase: adhE_2 (electrica_01995).
